Nicotinate and nicotinamide metabolism - Carnobacterium sp. 17-4
KEGG pathway crn00760
Organism: Carnobacterium sp. 17-4 (Prokaryotes > Bacteria > Bacilli > Carnobacterium)
Genes are placed on KEGG's reference pathway by orthology. The organism may not use every step.
Class: Metabolism > Metabolism of cofactors and vitamins

Reactions
* Nicotinate D-ribonucleotide <=> Deamino-NAD+. ATP + Nicotinate D-ribonucleotide <=> Diphosphate + Deamino-NAD+ (R03005, EC 2.7.7.18). Catalysed by nicotinate-nucleotide adenylyltransferase: yqeJ (CAR_c07860).
* Deamino-NAD+ => NAD+. ATP + Deamino-NAD+ + Ammonia <=> AMP + Diphosphate + NAD+ (R00189, EC 6.3.1.5). Catalysed by NAD+ synthase: nadE (CAR_c03480).
* Succinate semialdehyde => Succinate. Succinate semialdehyde + NAD+ + H2O <=> Succinate + NADH + H+ (R00713, EC 1.2.1.16). Catalysed by succinate-semialdehyde dehydrogenase / glutarate-semialdehyde dehydrogenase: gabD (CAR_c24520).
* Succinate semialdehyde => Succinate. Succinate semialdehyde + NADP+ + H2O <=> Succinate + NADPH + H+ (R00714, EC 1.2.1.16, 1.2.1.79). Catalysed by succinate-semialdehyde dehydrogenase / glutarate-semialdehyde dehydrogenase: gabD.
* Nicotinate D-ribonucleotide <=> Nicotinate. Nicotinate D-ribonucleotide + Diphosphate + ADP + Orthophosphate <=> Nicotinate + 5-Phospho-alpha-D-ribose 1-diphosphate + ATP + H2O + H+ (R01724, EC 6.3.4.21). Catalysed by nicotinate phosphoribosyltransferase: yueK (CAR_c03470).
* Nicotinate D-ribonucleoside <=> Nicotinate. Nicotinate D-ribonucleoside + Orthophosphate <=> Nicotinate + alpha-D-Ribose 1-phosphate + H+ (R02295, EC 2.4.2.1). Catalysed by purine-nucleoside phosphorylase: pupG (CAR_c10150); purine-nucleoside phosphorylase: deoD (CAR_c10610).
* Nicotinamide D-ribonucleotide <=> NAD+. ATP + Nicotinamide D-ribonucleotide <=> Diphosphate + NAD+ (R00137, EC 2.7.7.18). Catalysed by nicotinate-nucleotide adenylyltransferase: yqeJ.
* NAD+ => NADP+. ATP + NAD+ <=> ADP + NADP+ (R00104, EC 2.7.1.23). Catalysed by NAD+ kinase: yjbN (CAR_c07580).
* Nicotinamide-beta-riboside <=> Nicotinamide. Nicotinamide-beta-riboside + Orthophosphate <=> Nicotinamide + alpha-D-Ribose 1-phosphate (R02294, EC 2.4.2.1). Catalysed by purine-nucleoside phosphorylase: pupG; purine-nucleoside phosphorylase: deoD.
